# Starch and sucrose metabolism - Lathyrus oleraceus (garden pea)
KEGG pathway psat00500
Organism: Lathyrus oleraceus (garden pea) (Eukaryotes > Plants > Eudicots > Pea family)
Genes are placed on KEGG's reference pathway by orthology. The organism may not use every step.
Class: Metabolism > Carbohydrate metabolism

## Glycogen biosynthesis, glucose-1P => glycogen/starch (module M00854, complete in this genome)
1. D-Glucose 1-phosphate => UDP-glucose. UTP + D-Glucose 1-phosphate <=> Diphosphate + UDP-glucose (R00289, EC 2.7.7.9). Catalysed by UTP--glucose-1-phosphate uridylyltransferase: 127118339, 127084288, 127086445.
2. UDP-glucose => Amylose. UDP-glucose + Amylose <=> UDP + Amylose (R00292, EC 2.4.1.242). Catalysed by granule-bound starch synthase: 127076145, 127098678.
3. From the substrate of step 1: D-Glucose 1-phosphate => ADP-glucose. ATP + D-Glucose 1-phosphate <=> Diphosphate + ADP-glucose (R00948, EC 2.7.7.27). Catalysed by glucose-1-phosphate adenylyltransferase: 127117527, 127093850, 127095143, 127080306, 127083343, 127105212, 127132520, 127085359, 127138391.
4. ADP-glucose => Amylose. ADP-glucose + Amylose <=> ADP + Amylose (R02421, EC 2.4.1.21, 2.4.1.242). Catalysed by starch synthase: 127119725, 127119726, 127119732, 127074962, 127122163, 127123435, 127077980, 127081869, 127106371; granule-bound starch synthase: 127076145, 127098678.
5. Amylose <=> Starch (R02110, EC 2.4.1.18). Catalysed by 1,4-alpha-glucan branching enzyme: 127125675, 127084871, 127085478.

## Glycogen degradation, glycogen => glucose-6P (module M00855, partly present)
1. Starch => D-Glucose 1-phosphate. Starch + Orthophosphate <=> Amylose + D-Glucose 1-phosphate (R02111, EC 2.4.1.1). Catalysed by glycogen phosphorylase: 127121391, 127081761, 127084634, 127106106; 4-alpha-glucanotransferase: 127126496, 127080507.
2. D-Glucose 1-phosphate <=> D-Glucose 6-phosphate (R08639, EC 5.4.2.2). Catalysed by phosphoglucomutase: 127097511, 127108219.

## Further reactions
* Starch => Maltodextrin. Starch + n H2O <=> (n+1) Maltodextrin (R11261, EC 3.2.1.68). Catalysed by isoamylase: 127108448, 127088349, 127126176.
* D-Glucose => D-Glucose 6-phosphate. ATP + D-Glucose <=> ADP + D-Glucose 6-phosphate (R00299, EC 2.7.1.1). Catalysed by hexokinase: 127117833, 127093468, 127120834, 127076471, 127101022.
* alpha,alpha-Trehalose => D-Glucose. alpha,alpha-Trehalose + H2O <=> 2 D-Glucose (R00010, EC 3.2.1.28). Catalysed by alpha,alpha-trehalase: 127104727.
* D-Glucose 6-phosphate <=> D-Fructose 6-phosphate (R00771, EC 5.3.1.9). Catalysed by glucose-6-phosphate isomerase: 127118686, 127122753.
* UDP-glucose + D-Glucose 6-phosphate => alpha,alpha'-Trehalose 6-phosphate. UDP-glucose + alpha-D-Glucose 6-phosphate <=> UDP + alpha,alpha'-Trehalose 6-phosphate (R02737, EC 2.4.1.15). Catalysed by trehalose 6-phosphate synthase/phosphatase: 127094458, 127075108, 127075328, 127098319, 127098488, 127101777, 127083606, 127104629, 127107434, 127107844, 127138510.
* alpha,alpha'-Trehalose 6-phosphate => alpha,alpha-Trehalose. alpha,alpha'-Trehalose 6-phosphate + H2O <=> alpha,alpha-Trehalose + Orthophosphate (R02778, EC 3.1.3.12). Catalysed by trehalose 6-phosphate phosphatase: 127118799, 127074143, 127082190, 127105678, 127084200, 127106470, 127086038; trehalose 6-phosphate synthase/phosphatase: 127094458, 127075108, 127075328, 127098319, 127098488, 127101777, 127083606, 127104629, 127107434, 127107844, 127138510.
* Cellobiose => D-Glucose. Cellobiose + H2O <=> 2 D-Glucose (R00306, EC 3.2.1.21). Catalysed by beta-glucosidase: 127087255, 127087256, 127115700, 127118517, 127118520, 127118524, 127119643, 127100903, 127100905, 127100907, 127100910, 127101482, 127101608, 127101924, 127104431, 127105344, 127106239, 127132395, 127085650, 127107243, 127107417, 127107418, 127107420, 127107802, 127100917; beta-glucosidase: 127075471, 127125809, 127126626, 127126780, 127126782, 127083482, 127084612; beta-glucosidase: 127108310, 127112650, 127086366, 127108237, 127138386, 127138388, 127138389.
* Cellulose => Cellodextrin. Cellulose + H2O <=> Cellulose + Cellodextrin (R11307, EC 3.2.1.4). Catalysed by endoglucanase: 127108428, 127087857, 127091213, 127092700, 127093057, 127074663, 127093136, 127075942, 127097188, 127097784, 127100450, 127082417, 127101623, 127082679, 127083313, 127102637, 127105215, 127105357, 127131934, 127131937, 127132014, 127132023, 127084721, 127085058, 127086101.
* Cellodextrin => Cellobiose + D-Glucose. Cellodextrin + (n-2) H2O <=> (n-2) D-Glucose + Cellobiose (R02887, EC 3.2.1.21). Catalysed by beta-glucosidase: 127087255, 127087256, 127115700, 127118517, 127118520, 127118524, 127119643, 127100903, 127100905, 127100907, 127100910, 127101482, 127101608, 127101924, 127104431, 127105344, 127106239, 127132395, 127085650, 127107243, 127107417, 127107418, 127107420, 127107802, 127100917; beta-glucosidase: 127075471, 127125809, 127126626, 127126780, 127126782, 127083482, 127084612; beta-glucosidase: 127108310, 127112650, 127086366, 127108237, 127138386, 127138388, 127138389.
* Cellodextrin <=> Cellobiose (R11308, EC 3.2.1.4). Catalysed by endoglucanase: 127108428, 127087857, 127091213, 127092700, 127093057, 127074663, 127093136, 127075942, 127097188, 127097784, 127100450, 127082417, 127101623, 127082679, 127083313, 127102637, 127105215, 127105357, 127131934, 127131937, 127132014, 127132023, 127084721, 127085058, 127086101.
* ADP-glucose => D-Glucose 1-phosphate. ADP-glucose + H2O <=> AMP + D-Glucose 1-phosphate (R00951, EC 3.6.1.21). Catalysed by ADP-sugar diphosphatase: 127074132.
* Starch <=> Dextrin + Maltose (R02112, EC 3.2.1.1, 3.2.1.2). Catalysed by alpha-amylase: 127091099, 127091283, 127092862, 127075223, 127097570, 127128624; beta-amylase: 127086783, 127119891, 127074266, 127120561, 127127087, 127101552, 127108192, 127132938.
* Maltose => D-Glucose. Maltose + H2O <=> 2 D-Glucose (R00028, EC 3.2.1.20). Catalysed by alpha-glucosidase: 127074921.
* Maltose => D-Glucose + Amylose. Amylose + n D-Glucose <=> n Maltose (R05196, EC 2.4.1.25). Catalysed by 4-alpha-glucanotransferase: 127126496, 127080507.
* Maltodextrin => Maltose. Maltodextrin + H2O <=> Maltose (R11262, EC 3.2.1.1, 3.2.1.2). Catalysed by alpha-amylase: 127091099, 127091283, 127092862, 127075223, 127097570, 127128624; beta-amylase: 127086783, 127119891, 127074266, 127120561, 127127087, 127101552, 127108192, 127132938.
* UDP-glucose => D-Glucose 1-phosphate. UDP-glucose + H2O <=> UMP + D-Glucose 1-phosphate (R00287, EC 3.6.1.9). Catalysed by ectonucleotide pyrophosphatase/phosphodiesterase family member 1/3: 127108440, 127118364.
* UDP-glucose => Sucrose 6'-phosphate. UDP-glucose + D-Fructose 6-phosphate <=> UDP + Sucrose 6'-phosphate (R00766, EC 2.4.1.14). Catalysed by sucrose-phosphate synthase: 127117765, 127073494, 127085125.
* Sucrose 6'-phosphate => Sucrose. Sucrose 6'-phosphate + H2O <=> Sucrose + Orthophosphate (R00805, EC 3.1.3.24). Catalysed by sucrose-6-phosphatase: 127091527, 127091485.
* Sucrose => D-Glucose + D-Fructose. Sucrose + H2O <=> D-Fructose + D-Glucose (R00801, EC 3.2.1.20, 3.2.1.26). Catalysed by alpha-glucosidase: 127074921; beta-fructofuranosidase: 127087352, 127074141, 127120647, 127096773, 127076369, 127076688, 127082996, 127125625.
* D-Fructose => D-Fructose 6-phosphate. ATP + D-Fructose <=> ADP + D-Fructose 6-phosphate (R00760, EC 2.7.1.1, 2.7.1.4). Catalysed by hexokinase: 127117833, 127093468, 127120834, 127076471, 127101022; fructokinase: 127087276, 127118305, 127118897, 127074512, 127093370, 127093511, 127125496, 127100417, 127080934, 127082550, 127101897, 127128182, 127128547, 127130454, 127107329.
* D-Fructose + UDP-glucose => Sucrose. UDP-glucose + D-Fructose <=> UDP + Sucrose (R00806, EC 2.4.1.13). Catalysed by sucrose synthase: 127091212, 127118331, 127084279, 127132648, 127133097, 127136197, 127138723.
* Sucrose 6-phosphate => D-Fructose + D-Glucose 6-phosphate. Sucrose 6-phosphate + H2O <=> D-Fructose + D-Glucose 6-phosphate (R03921, EC 3.2.1.26). Catalysed by beta-fructofuranosidase: 127087352, 127074141, 127120647, 127096773, 127076369, 127076688, 127082996, 127125625.
* 1,3-beta-D-Glucan => D-Glucose. 1,3-beta-D-Glucan + H2O <=> D-Glucose + 1,3-beta-D-Glucan (R00308, EC 3.2.1.39). Catalysed by glucan endo-1,3-beta-glucosidase 1/2/3: 127118385, 127092482, 127083797, 127138357; glucan endo-1,3-beta-glucosidase 4: 127101211, 127083215; glucan endo-1,3-beta-glucosidase 5/6: 127085829.
* beta-D-Glucoside => D-Glucose. beta-D-Glucoside + H2O <=> D-Glucose + ROH (R03527, EC 3.2.1.21). Catalysed by beta-glucosidase: 127087255, 127087256, 127115700, 127118517, 127118520, 127118524, 127119643, 127100903, 127100905, 127100907, 127100910, 127101482, 127101608, 127101924, 127104431, 127105344, 127106239, 127132395, 127085650, 127107243, 127107417, 127107418, 127107420, 127107802, 127100917; beta-glucosidase: 127075471, 127125809, 127126626, 127126780, 127126782, 127083482, 127084612; beta-glucosidase: 127108310, 127112650, 127086366, 127108237, 127138386, 127138388, 127138389.

## Modules complete in this genome
* Glycogen biosynthesis, glucose-1P => glycogen/starch (M00854)
